Pyridoxal 5'-phosphate salvage in Ditibartonella choladocola

Class: Cofactor metabolism. Proteins placed by automatic annotation (unreviewed entries).

Sub-pathway: pyridoxal 5'-phosphate from pyridoxine 5'-phosphate
Step 1 of 1: pyridoxal 5'-phosphate synthase (EC 1.4.3.5). Genes: pdxH (BBC0122_006980, A0A1U9MFU4)
  pyridoxine 5'-phosphate + O2 = pyridoxal 5'-phosphate + H2O2 [RHEA:15149]
  pyridoxamine 5'-phosphate + O2 + H2O = pyridoxal 5'-phosphate + H2O2 + NH4(+) [RHEA:15817]
